7,8-dihydroneopterin triphosphate biosynthesis in Bradyrhizobium erythrophlei

Class: Cofactor biosynthesis. Proteins placed by automatic annotation (unreviewed entries).

Sub-pathway: 7,8-dihydroneopterin triphosphate from GTP
Step 1 of 1: GTP cyclohydrolase I (EC 3.5.4.16). Genes: folE (SAMN05444170_5644, A0A1M7ULM7)
  GTP + H2O = 7,8-dihydroneopterin 3'-triphosphate + formate + H(+) [RHEA:17473]
